Regulon: Carubv10001378m.g targets
Species: Capsella rubella
Database: PlantRegMap
Method: promoter motif matches that lie in conserved elements or pass the FunTFBS conservation filter

Targets with a functional binding site (FunTFBS) (32):
Carubv10000169m.g, Carubv10000520m.g, Carubv10001175m.g, Carubv10001409m.g, Carubv10004496m.g, Carubv10004904m.g, Carubv10006553m.g, Carubv10007475m.g, Carubv10008840m.g, Carubv10009099m.g, Carubv10009629m.g, Carubv10009680m.g, Carubv10010630m.g, Carubv10012370m.g, Carubv10012415m.g, Carubv10013750m.g, Carubv10014222m.g, Carubv10014733m.g, Carubv10014735m.g, Carubv10015983m.g, Carubv10016640m.g, Carubv10017067m.g, Carubv10017648m.g, Carubv10018325m.g, Carubv10021686m.g,
Carubv10022654m.g, Carubv10023012m.g, Carubv10023389m.g, Carubv10023948m.g, Carubv10024578m.g, Carubv10027416m.g, Carubv10027439m.g

Targets with a motif in a conserved element (167):
Carubv10000033m.g, Carubv10000194m.g, Carubv10000234m.g, Carubv10000534m.g, Carubv10000638m.g, Carubv10000784m.g, Carubv10000934m.g, Carubv10000972m.g, Carubv10001136m.g, Carubv10001193m.g, Carubv10001485m.g, Carubv10001551m.g, Carubv10002052m.g, Carubv10002248m.g, Carubv10002266m.g, Carubv10002835m.g, Carubv10002841m.g, Carubv10003023m.g, Carubv10003278m.g, Carubv10003538m.g, Carubv10003651m.g, Carubv10003761m.g, Carubv10004049m.g, Carubv10004111m.g, Carubv10004131m.g,
Carubv10004137m.g, Carubv10004329m.g, Carubv10004520m.g, Carubv10004581m.g, Carubv10004635m.g, Carubv10004914m.g, Carubv10005189m.g, Carubv10005408m.g, Carubv10005522m.g, Carubv10005639m.g, Carubv10005981m.g, Carubv10006154m.g, Carubv10006263m.g, Carubv10006526m.g, Carubv10006552m.g, Carubv10006735m.g, Carubv10006805m.g, Carubv10006974m.g, Carubv10007085m.g, Carubv10007382m.g, Carubv10007390m.g, Carubv10007516m.g, Carubv10007540m.g, Carubv10007650m.g, Carubv10008007m.g,
Carubv10008719m.g, Carubv10008746m.g, Carubv10008816m.g, Carubv10008839m.g, Carubv10008888m.g, Carubv10009033m.g, Carubv10009036m.g, Carubv10009182m.g, Carubv10009198m.g, Carubv10009255m.g, Carubv10009290m.g, Carubv10009376m.g, Carubv10009796m.g, Carubv10009806m.g, Carubv10010070m.g, Carubv10010254m.g, Carubv10010516m.g, Carubv10010571m.g, Carubv10010711m.g, Carubv10010778m.g, Carubv10010950m.g, Carubv10011596m.g, Carubv10011889m.g, Carubv10012007m.g, Carubv10012109m.g,
Carubv10012274m.g, Carubv10012407m.g, Carubv10012493m.g, Carubv10012624m.g, Carubv10013086m.g, Carubv10013152m.g, Carubv10013266m.g, Carubv10013293m.g, Carubv10013334m.g, Carubv10013857m.g, Carubv10014364m.g, Carubv10014727m.g, Carubv10014759m.g, Carubv10015117m.g, Carubv10015212m.g, Carubv10015456m.g, Carubv10015801m.g, Carubv10015841m.g, Carubv10015978m.g, Carubv10016045m.g, Carubv10016180m.g, Carubv10016403m.g, Carubv10016694m.g, Carubv10017049m.g, Carubv10017102m.g,
Carubv10017103m.g, Carubv10017282m.g, Carubv10017467m.g, Carubv10017544m.g, Carubv10017823m.g, Carubv10018149m.g, Carubv10018408m.g, Carubv10018614m.g, Carubv10018658m.g, Carubv10019127m.g, Carubv10019953m.g, Carubv10020070m.g, Carubv10020424m.g, Carubv10020597m.g, Carubv10021593m.g, Carubv10021682m.g, Carubv10021728m.g, Carubv10021993m.g, Carubv10022129m.g, Carubv10022185m.g, Carubv10022199m.g, Carubv10022709m.g, Carubv10022721m.g, Carubv10022865m.g, Carubv10022892m.g,
Carubv10023039m.g, Carubv10023044m.g, Carubv10023047m.g, Carubv10023060m.g, Carubv10023227m.g, Carubv10023454m.g, Carubv10023520m.g, Carubv10024300m.g, Carubv10024523m.g, Carubv10024574m.g, Carubv10024695m.g, Carubv10024738m.g, Carubv10024803m.g, Carubv10025008m.g, Carubv10025025m.g, Carubv10025099m.g, Carubv10025320m.g, Carubv10025333m.g, Carubv10025430m.g, Carubv10025638m.g, Carubv10025925m.g, Carubv10025994m.g, Carubv10026124m.g, Carubv10026225m.g, Carubv10026610m.g,
Carubv10026708m.g, Carubv10026725m.g, Carubv10026869m.g, Carubv10027030m.g, Carubv10027125m.g, Carubv10027138m.g, Carubv10027217m.g, Carubv10027290m.g, Carubv10027341m.g, Carubv10027371m.g, Carubv10027396m.g, Carubv10027516m.g, Carubv10027561m.g, Carubv10027735m.g, Carubv10027866m.g, Carubv10028219m.g, Carubv10028284m.g
